Pathway: Phenylalanine, tyrosine and tryptophan biosynthesis - Brucella melitensis bv. 1 16M
KEGG pathway bmel00400
Organism: Brucella melitensis bv. 1 16M (Prokaryotes > Bacteria > Alphaproteobacteria > Brucella)
Genes are placed on KEGG's reference pathway by orthology. The organism may not use every step.
Class: Metabolism > Amino acid metabolism

## Shikimate pathway, phosphoenolpyruvate + erythrose-4P => chorismate (module M00022, complete in this genome)
Step 1: Phosphoenolpyruvate + D-Erythrose 4-phosphate => 2-Dehydro-3-deoxy-D-arabino-heptonate 7-phosphate. Phosphoenolpyruvate + D-Erythrose 4-phosphate + H2O <=> 2-Dehydro-3-deoxy-D-arabino-heptonate 7-phosphate + Orthophosphate (R01826, EC 2.5.1.54). Catalysed by 3-deoxy-7-phosphoheptulonate synthase: DK63_450.
Step 2: 2-Dehydro-3-deoxy-D-arabino-heptonate 7-phosphate => 3-Dehydroquinate. 2-Dehydro-3-deoxy-D-arabino-heptonate 7-phosphate <=> 3-Dehydroquinate + Orthophosphate (R03083, EC 4.2.3.4). Catalysed by 3-dehydroquinate synthase: aroB (DK63_1389).
Step 3: 3-Dehydroquinate <=> 3-Dehydroshikimate. 3-Dehydroquinate <=> 3-Dehydroshikimate + H2O (R03084, EC 4.2.1.10). Catalysed by 3-dehydroquinate dehydratase II: aroQ (DK63_353).
Step 4: 3-Dehydroshikimate <=> Shikimate. Shikimate + NADP+ <=> 3-Dehydroshikimate + NADPH + H+ (R02413, EC 1.1.1.25). Catalysed by shikimate dehydrogenase: aroE (DK63_1436).
Step 5: Shikimate => Shikimate 3-phosphate. ATP + Shikimate <=> ADP + Shikimate 3-phosphate (R02412, EC 2.7.1.71). Catalysed by shikimate kinase: DK63_1390.
Step 6: Shikimate 3-phosphate <=> 5-O-(1-Carboxyvinyl)-3-phosphoshikimate. Phosphoenolpyruvate + Shikimate 3-phosphate <=> Orthophosphate + 5-O-(1-Carboxyvinyl)-3-phosphoshikimate (R03460, EC 2.5.1.19). Catalysed by 3-phosphoshikimate 1-carboxyvinyltransferase: aroA (DK63_1572).
Step 7: 5-O-(1-Carboxyvinyl)-3-phosphoshikimate => Chorismate. 5-O-(1-Carboxyvinyl)-3-phosphoshikimate <=> Chorismate + Orthophosphate (R01714, EC 4.2.3.5). Catalysed by chorismate synthase: aroC (DK63_1984).

## Tryptophan biosynthesis, chorismate => tryptophan (module M00023, complete in this genome)
Step 1: Chorismate => Anthranilate. Chorismate + Ammonia <=> Anthranilate + Pyruvate + H2O (R00985, EC 4.1.3.27). Catalysed by anthranilate synthase: DK63_974. Alternatively: Chorismate + L-Glutamine <=> Anthranilate + Pyruvate + L-Glutamate (R00986, EC 4.1.3.27). Catalysed by anthranilate synthase: DK63_974.
Step 2: Anthranilate <=> N-(5-Phospho-D-ribosyl)anthranilate. N-(5-Phospho-D-ribosyl)anthranilate + Diphosphate <=> Anthranilate + 5-Phospho-alpha-D-ribose 1-diphosphate (R01073, EC 2.4.2.18). Catalysed by anthranilate phosphoribosyltransferase: trpD (DK63_576).
Step 3: N-(5-Phospho-D-ribosyl)anthranilate <=> 1-(2-Carboxyphenylamino)-1-deoxy-D-ribulose 5-phosphate (R03509, EC 5.3.1.24). Catalysed by phosphoribosylanthranilate isomerase: DK63_1475.
Step 4: 1-(2-Carboxyphenylamino)-1-deoxy-D-ribulose 5-phosphate <=> Indoleglycerol phosphate. 1-(2-Carboxyphenylamino)-1-deoxy-D-ribulose 5-phosphate <=> Indoleglycerol phosphate + CO2 + H2O (R03508, EC 4.1.1.48). Catalysed by indole-3-glycerol phosphate synthase: DK63_577.
Step 5: Indoleglycerol phosphate <=> L-Tryptophan. L-Serine + Indoleglycerol phosphate <=> L-Tryptophan + D-Glyceraldehyde 3-phosphate + H2O (R02722, EC 4.2.1.20). Catalysed by tryptophan synthase alpha chain: trpA (DK63_1472); tryptophan synthase beta chain: trpB (DK63_1474).

## Phenylalanine biosynthesis, chorismate => phenylpyruvate => phenylalanine (module M00024, partly present)
Step 1: Chorismate <=> Prephenate (R01715, EC 5.4.99.5). Catalysed by chorismate mutase: DK63_1205.
Step 2: Prephenate => Phenylpyruvate. Prephenate <=> Phenylpyruvate + H2O + CO2 (R01373, EC 4.2.1.51). Catalysed by prephenate dehydratase: DK63_1583.
Step 3: Phenylpyruvate <=> L-Phenylalanine. L-Phenylalanine + 2-Oxoglutarate <=> Phenylpyruvate + L-Glutamate (R00694, EC 2.6.1.1, 2.6.1.9). Catalysed by aspartate aminotransferase: DK63_907; histidinol-phosphate aminotransferase: hisC (DK63_1352), DK63_95, DK63_96.

## Further reactions
- Prephenate <=> 3-(4-Hydroxyphenyl)pyruvate. Prephenate + NAD+ <=> 3-(4-Hydroxyphenyl)pyruvate + CO2 + NADH + H+ (R01728, EC 1.3.1.12). Catalysed by cyclohexadieny/prephenate dehydrogenase: DK63_1354.
- 3-(4-Hydroxyphenyl)pyruvate <=> L-Tyrosine. L-Tyrosine + 2-Oxoglutarate <=> 3-(4-Hydroxyphenyl)pyruvate + L-Glutamate (R00734, EC 2.6.1.1, 2.6.1.9). Catalysed by aspartate aminotransferase: DK63_907; histidinol-phosphate aminotransferase: hisC, DK63_95, DK63_96.
- L-Arogenate => L-Tyrosine. L-Arogenate + NAD+ <=> L-Tyrosine + CO2 + NADH + H+ (R00732, EC 1.3.1.43). Catalysed by cyclohexadieny/prephenate dehydrogenase: DK63_1354.
- L-Arogenate => L-Phenylalanine. L-Arogenate <=> L-Phenylalanine + H2O + CO2 (R00691, EC 4.2.1.51). Catalysed by prephenate dehydratase: DK63_1583.
- Indoleglycerol phosphate <=> Indole. Indoleglycerol phosphate <=> Indole + D-Glyceraldehyde 3-phosphate (R02340, EC 4.2.1.20). Catalysed by tryptophan synthase alpha chain: trpA; tryptophan synthase beta chain: trpB.
- Indole => L-Tryptophan. L-Serine + Indole <=> L-Tryptophan + H2O (R00674, EC 4.2.1.20). Catalysed by tryptophan synthase alpha chain: trpA; tryptophan synthase beta chain: trpB.

## Modules complete in this genome
- Shikimate pathway, phosphoenolpyruvate + erythrose-4P => chorismate (M00022)
- Tryptophan biosynthesis, chorismate => tryptophan (M00023)
